One subsystem of EMBL GEMs Halobacillus mangrovi KTB 131, a genome-scale metabolic model of Halobacillus mangrovi KTB 131: 5 reactions and 3 genes.
The model file names no subsystems; reactions are grouped by the subsystem or pathway that their identifiers have in BiGG, VMH, KEGG or MetaCyc, so a group may be only a fragment of its pathway.

1. Acyl Carrier Protein Synthase, EC 3.6.1.-
   Coenzyme A + H2O => 2 H+ + Pantetheine 4'-phosphate + Adenosine 3',5'-bisphosphate  (cytosol)
   Genes: WP_085027546.1

2. Hydroxymethylpyrimidine kinase (CTP)
   4-Amino-5-hydroxymethyl-2-methylpyrimidine + CTP => 4-Amino-2-methyl-5-phosphomethylpyrimidine + CDP + H+  (cytosol)
   Genes: WP_085027730.1

3. Hydroxymethylpyrimidine kinase (UTP)
   4-Amino-5-hydroxymethyl-2-methylpyrimidine + UTP => 4-Amino-2-methyl-5-phosphomethylpyrimidine + H+ + UDP  (cytosol)
   Genes: WP_085027730.1

4. Hydroxymethylpyrimidine kinase (GTP)
   4-Amino-5-hydroxymethyl-2-methylpyrimidine + GTP => 4-Amino-2-methyl-5-phosphomethylpyrimidine + GDP + H+  (cytosol)
   Genes: WP_085027730.1

5. Phosphopantothenate-cysteine ligase, EC 6.3.2.5
   D-4'-Phosphopantothenate + CTP + L-Cysteine => N-((R)-4-Phosphopantothenoyl)-L-cysteine + CDP + H+ + Phosphate  (cytosol)
   Genes: WP_085029997.1

Subsystem: Vitamins and Cofactor Biosynthesis